Pathway: Lipopolysaccharide biosynthesis - Georhizobium profundi
KEGG pathway abaw00540
Organism: Georhizobium profundi (Prokaryotes > Bacteria > Alphaproteobacteria > Georhizobium)
Projected from a reference pathway through KEGG orthologs, so not all of it need apply to this organism.
Class: Metabolism > Glycan biosynthesis and metabolism

Lipopolysaccharide (LPS) is the major component of the outer membrane of Gram-negative bacteria consisting of three domains: a hydrophobic anchor called lipid A, a non-repeating core oligosaccharide (OS) and a repetitive glycan polymer called O-antigen or O-polysaccharide (O-PS). The enzymes for the biosynthesis of lipid A are well conserved among Gram-negative bacterial species. The core OS connecting lipid A with O-antigen is divided into inner and outer parts. Five core types, K-12 and R1-R4, are identified in Escherichia coli, with the common inner part composed of Kdo (ketodeoxyoctulosonic acid) and Hep (heptose) residues and the outer part made of various sugar residues. O-antigen is the most variable part used for serotyping of pathogenic Escherichia coli, where about 170 types are known. All three domains are involved in toxicity, pathogenicity, antimicrobial resistance and other activities.

## KDO2-lipid A biosynthesis, Raetz pathway, LpxL-LpxM type (module M00060, partly present)
Step 1: UDP-N-acetyl-alpha-D-glucosamine => UDP-3-O-(3-hydroxytetradecanoyl)-N-acetylglucosamine. (3R)-3-Hydroxytetradecanoyl-[acyl-carrier protein] + UDP-N-acetyl-alpha-D-glucosamine <=> Acyl-carrier protein + UDP-3-O-(3-hydroxytetradecanoyl)-N-acetylglucosamine (R04567, EC 2.3.1.129). Catalysed by UDP-N-acetylglucosamine acyltransferase: lpxA (D5400_13155).
Step 2: UDP-3-O-(3-hydroxytetradecanoyl)-N-acetylglucosamine => UDP-3-O-(3-hydroxytetradecanoyl)-D-glucosamine. UDP-3-O-(3-hydroxytetradecanoyl)-N-acetylglucosamine + H2O <=> UDP-3-O-(3-hydroxytetradecanoyl)-D-glucosamine + Acetate (R04587, EC 3.5.1.108). Catalysed by UDP-3-O-[3-hydroxymyristoyl] N-acetylglucosamine deacetylase: D5400_08380.
Step 3: UDP-3-O-(3-hydroxytetradecanoyl)-D-glucosamine => UDP-2,3-bis(3-hydroxytetradecanoyl)glucosamine. UDP-3-O-(3-hydroxytetradecanoyl)-D-glucosamine + (3R)-3-Hydroxytetradecanoyl-[acyl-carrier protein] <=> UDP-2,3-bis(3-hydroxytetradecanoyl)glucosamine + Acyl-carrier protein (R04550, EC 2.3.1.191). Catalysed by UDP-3-O-[3-hydroxymyristoyl] glucosamine N-acyltransferase: lpxD (D5400_13165).
Step 4: UDP-2,3-bis(3-hydroxytetradecanoyl)glucosamine => Lipid X. UDP-2,3-bis(3-hydroxytetradecanoyl)glucosamine + H2O <=> UMP + Lipid X (R04549, EC 3.6.1.54). Catalysed by UDP-2,3-diacylglucosamine hydrolase: D5400_13150.
Step 5: UDP-2,3-bis(3-hydroxytetradecanoyl)glucosamine + Lipid X => Lipid A disaccharide. UDP-2,3-bis(3-hydroxytetradecanoyl)glucosamine + Lipid X <=> UDP + Lipid A disaccharide (R04606, EC 2.4.1.182). Catalysed by lipid-A-disaccharide synthase: D5400_13145.
Step 6: Lipid A disaccharide => 2,3,2'3'-Tetrakis(3-hydroxytetradecanoyl)-D-glucosaminyl-1,6-beta-D-glucosamine 1,4'-bisphosphate. ATP + Lipid A disaccharide <=> ADP + 2,3,2'3'-Tetrakis(3-hydroxytetradecanoyl)-D-glucosaminyl-1,6-beta-D-glucosamine 1,4'-bisphosphate (R04657, EC 2.7.1.130). Catalysed by tetraacyldisaccharide 4'-kinase: D5400_18890.
Step 7: 2,3,2'3'-Tetrakis(3-hydroxytetradecanoyl)-D-glucosaminyl-1,6-beta-D-glucosamine 1,4'-bisphosphate => 3-Deoxy-D-manno-octulosonyl-lipid IV(A). 2,3,2'3'-Tetrakis(3-hydroxytetradecanoyl)-D-glucosaminyl-1,6-beta-D-glucosamine 1,4'-bisphosphate + CMP-3-deoxy-D-manno-octulosonate <=> 3-Deoxy-D-manno-octulosonyl-lipid IV(A) + CMP (R04658, EC 2.4.99.12). Catalysed by 3-deoxy-D-manno-octulosonic-acid transferase: D5400_18895.
Step 8: 3-Deoxy-D-manno-octulosonyl-lipid IV(A) => KDO2-lipid IVA. 3-Deoxy-D-manno-octulosonyl-lipid IV(A) + CMP-3-deoxy-D-manno-octulosonate <=> KDO2-lipid IVA + CMP (R05074, EC 2.4.99.13). Catalysed by 3-deoxy-D-manno-octulosonic-acid transferase: D5400_18895.
Step 9: KDO2-lipid IVA => Lauroyl-KDO2-lipid IV(A). Dodecanoyl-[acyl-carrier protein] + KDO2-lipid IVA <=> Lauroyl-KDO2-lipid IV(A) + Acyl-carrier protein (R05146, EC 2.3.1.241). Catalysed by Kdo2-lipid IVA lauroyltransferase/acyltransferase: D5400_09215.
Step 10: Lauroyl-KDO2-lipid IV(A) => KDO2-lipid A. Reaction R05075. No gene is listed for this step.

## Further reactions
* Octadecanoyl-[acyl-carrier protein] + H. pylori KDO2-lipid IVA <=> Stearoyl-KDO2-lipid IVA + Acyl-carrier protein (R12193, EC 2.3.1.-). Catalysed by Kdo2-lipid IVA lauroyltransferase/acyltransferase: D5400_09215.
* 3-Deoxy-D-manno-octulosonyl-lipid IV(A) + CMP-3-deoxy-D-manno-octulosonate <=> Di[3-deoxy-D-manno-octulosonyl]-lipid IV(A) + CMP (R06285, EC 2.4.99.13). Catalysed by 3-deoxy-D-manno-octulosonic-acid transferase: D5400_18895.

## Other genes on the map
* rfaC (D5400_08670): lipopolysaccharide heptosyltransferase RfaC [K02841; EC 2.4.99.23]
* waaF (D5400_08665): lipopolysaccharide heptosyltransferase II [K02843; EC 2.4.99.24]
